A KEGG organism pathway
Organism: Acidithiobacillus caldus ATCC 51756 (Prokaryotes > Bacteria > other Pseudomonadota > Acidithiobacillus)
Derived from the reference map by orthology, which does not show that the pathway is active here.

Reactions:
* L-Methionine => S-Adenosyl-L-methionine. Orthophosphate + Diphosphate + S-Adenosyl-L-methionine <=> ATP + L-Methionine + H2O (R00177, EC 2.5.1.6). Catalysed by S-adenosylmethionine synthetase: Acaty_c0360.
* 3-Dehydroshikimate => 3,5-Dehydroshikimate. 3-Dehydroshikimate + NADP+ <=> 3,5-Dehydroshikimate + NADPH + H+ (R12885, EC 1.1.1.25). Catalysed by shikimate dehydrogenase: Acaty_c2709.

Compounds on the reference map, across all species:
S-Adenosyl-L-methionine; Acetyl-CoA; Oxaloacetate; L-Aspartate; L-Methionine; Phosphoenolpyruvate; L-Tryptophan; L-Phenylalanine; L-Tyrosine; Malonyl-CoA; Anthranilate; Agmatine; p-Coumaroyl-CoA; Chorismate; Prephenate; Caffeoyl-CoA; Geranylgeranyl diphosphate; Feruloyl-CoA; trans-Cinnamate; trans,trans-Farnesyl diphosphate; Indole; Shikimate; Coniferyl alcohol; Squalene; Bergaptol; Xanthotoxol; (S)-2,3-Epoxysqualene; 1-O-Galloyl-beta-D-glucose; 3-(2-Hydroxyphenyl)propanoate; Gallate; Scopolin; Bergapten; Scopoletin; trans-2-Hydroxycinnamate; Xanthotoxin; Isopimpinellin; Dihydrocoumarin; 3-Dehydroshikimate; 5-Hydroxyxanthotoxin; Indoleglycerol phosphate; p-Coumaroylagmatine; Pentagalloylglucose; DIMBOA-glucoside; trans-beta-D-Glucosyl-2-hydroxycinnamate; Nicotianamine; (+)-Pinoresinol; cis-2-Hydroxycinnamate; cis-beta-D-Glucosyl-2-hydroxycinnamate; Coumarin; Zeaxanthin; Dronabinol; Cannabidiol; Gramine; Hordatine A; Hordatine B; Crocetin; Crocin; beta-Amyrin; Echinocystic acid; Ginsenoside Rg1; Quillaic acid; Angelicin; Esculetin; Fraxetin; Marmesin; Psoralen; Scoparone; Umbelliferone; Deoxypodophyllotoxin; Dihydroanhydropodorhizol; Lariciresinol; Matairesinol; Cannabidiolic acid; Podophyllotoxin; 3-Hydroxyindolin-2-one; Indolin-2-one; 2'-Deoxymugineic acid; 3''-Deamino-3''-oxonicotianamine; Mugineic acid; 3-Epihydroxymugineic acid; 3-Epihydroxy-2'-deoxymugineic acid; HBOA; DIBOA; DIBOA-glucoside; Picrocrocin; Safranal; Oleanolic acid; trans-Crocetin (beta-D-glucosyl) (beta-D-gentibiosyl) ester; TRIBOA-glucoside; Isoscopoletin; Osthenol; Demethylsuberosin; Secoisolariciresinol; Feruloylagmatine; (+)-Columbianetin; Crocetin dialdehyde; (3S)-3-Hydroxycyclocitral; Dammarenediol-II; beta-D-Glucosyl crocetin; Bis(beta-D-glucosyl) crocetin; beta-D-Gentiobiosyl crocetin; Cannabigerolate; 3,5,7-Trioxododecanoyl-CoA; 2,4-Dihydroxy-6-pentylbenzoate; (-)-Lariciresinol; (-)-Pinoresinol; (+)-Secoisolariciresinol; Ginsenoside Rb1; Protopanaxadiol; Protopanaxatriol; Ginsenoside Rd; Ginsenoside Rg3; Ginsenoside F2; Ginsenoside F1; beta-Citraurin; Bursehernin; (-)-5'-Demethylyatein; Pluviatolide; 6-Hydroxyferuloyl-CoA; 3-(Aminomethyl)indole; (1H-Indol-3-yl)-N-methylmethanamine; Delta9-Tetrahydrocannabinolate; Sideretin; 2,4-Dihydroxycinnamoyl-CoA; Ginsenoside C-K; (20S)-Ginsenoside Rh2; Ginsenoside Rh1; Bergamottin; Epoxybergamottin; 6',7'-Dihydroxybergamottin; 3,5-Dehydroshikimate; 5,8-Dihydroxypsoralen; 8-Hydroxybergapten; 6,7,8-Trihydroxycoumarin; Quillaic acid 3-O-beta-D-glucuronide; Quillaic acid 3-O-beta-D-galactosyl-1,2-beta-D-glucuronide; Quillaic acid 3-O-beta-D-xylosyl-1,3-(beta-D-galactosyl-1,2)-beta-D-glucuronide; Quillaic acid 3-O-alpha-L-rhamnosyl-1,3-(beta-D-galactosyl-1,2)-beta-D-glucuronide; Quillaic acid 3-O-beta-D-xylosyl-1,3-(beta-D-galactosyl-1,2)-beta-D-glucuronide-28-O-beta-D-fucoside; Quillaic acid 3-O-alpha-L-rhamnosyl-1,3-(beta-D-galactosyl-1,2)-beta-D-glucuronide-28-O-beta-D-fucoside; Quillaic acid 3-O-beta-D-xylosyl-1,3-(beta-D-galactosyl-1,2)-beta-D-glucuronide-28-O-alpha-L-rhamnosyl-1,2-beta-D-fucoside; Quillaic acid 3-O-alpha-L-rhamnosyl-1,3-(beta-D-galactosyl-1,2)-beta-D-glucuronide-28-O-alpha-L-rhamnosyl-1,2-beta-D-fucoside; Quillaic acid 3-O-beta-D-xylosyl-1,3-(beta-D-galactosyl-1,2)-beta-D-glucuronide-28-O-beta-D-xylosyl-1,4-alpha-L-rhamnosyl-1,2-beta-D-fucoside; Quillaic acid 3-O-alpha-L-rhamnosyl-1,3-(beta-D-galactosyl-1,2)-beta-D-glucuronide-28-O-beta-D-xylosyl-1,4-alpha-L-rhamnosyl-1,2-beta-D-fucoside; Quillaic acid 3-O-beta-D-xylosyl-1,3-(beta-D-galactosyl-1,2)-beta-D-glucuronide-28-O-beta-D-xylosyl-1,3-beta-D-xylosyl-1,4-alpha-L-rhamnosyl-1,2-beta-D-fucoside; Quillaic acid 3-O-alpha-L-rhamnosyl-1,3-(beta-D-galactosyl-1,2)-beta-D-glucuronide-28-O-beta-D-xylosyl-1,3-beta-D-xylosyl-1,4-alpha-L-rhamnosyl-1,2-beta-D-fucoside; Quillaic acid 3-O-beta-D-xylosyl-1,3-(beta-D-galactosyl-1,2)-beta-D-glucuronide-28-O-beta-D-apiosyl-1,3-beta-D-xylosyl-1,4-alpha-L-rhamnosyl-1,2-beta-D-fucoside; Quillaic acid 3-O-alpha-L-rhamnosyl-1,3-(beta-D-galactosyl-1,2)-beta-D-glucuronide-28-O-beta-D-apiosyl-1,3-beta-D-xylosyl-1,4-alpha-L-rhamnosyl-1,2-beta-D-fucoside; Quillaic acid 3-O-beta-D-xylosyl-1,3-(beta-D-galactosyl-1,2)-beta-D-glucuronide 28-O-beta-D-apiosyl-1,3-beta-D-xylosyl-1,4-(beta-D-glucosyl-1,3)-alpha-L-rhamnosyl-1,2-(alpha-L-rhamnosyl-1,3)-4-O-acetyl-beta-D-fucoside

The pathway described above: Biosynthesis of various plant secondary metabolites - Acidithiobacillus caldus ATCC 51756
KEGG pathway acz00999
Class: Metabolism > Biosynthesis of other secondary metabolites

Related pathways:
* Glycolysis / Gluconeogenesis; Citrate cycle (TCA cycle); Cysteine and methionine metabolism; Phenylalanine, tyrosine and tryptophan biosynthesis; Terpenoid backbone biosynthesis
